Sulfur metabolism - Kocuria marina subsp. indica
KEGG pathway kii00920
Organism: Kocuria marina subsp. indica (Prokaryotes > Bacteria > Actinomycetota > Kocuria)
Derived from the reference map by orthology, which does not show that the pathway is active here.
Only part of this genome's gene assignments is listed here.
Class: Metabolism > Energy metabolism

[Cysteine biosynthesis, serine => cysteine (module M00021, complete in this genome)]
1. L-Serine => O-Acetyl-L-serine. L-Serine + Acetyl-CoA <=> O-Acetyl-L-serine + CoA (R00586, EC 2.3.1.30). Catalysed by serine O-acetyltransferase: cysE (KocCE7_07715).
2. O-Acetyl-L-serine + Hydrogen sulfide => L-Cysteine. O-Acetyl-L-serine + Hydrogen sulfide <=> L-Cysteine + Acetate (R00897, EC 2.5.1.47). Catalysed by cysteine synthase: cysK (KocCE7_07710).

[Assimilatory sulfate reduction, sulfate => H2S (module M00176, partly present)]
1. Sulfate <=> Adenylyl sulfate. ATP + Sulfate <=> Diphosphate + Adenylyl sulfate (R00529, EC 2.7.7.4). Catalysed by sulfate adenylyltransferase subunit 1: KocCE7_02720; sulfate adenylyltransferase subunit 2: cysD (KocCE7_02715).
2. Adenylyl sulfate => 3'-Phosphoadenylyl sulfate. Reaction R00509.
3. 3'-Phosphoadenylyl sulfate => Sulfite. Thioredoxin + 3'-Phosphoadenylyl sulfate <=> Thioredoxin disulfide + Sulfite + Adenosine 3',5'-bisphosphate (R02021, EC 1.8.4.8). Catalysed by phosphoadenosine phosphosulfate reductase: KocCE7_02710.
4. Sulfite <=> Hydrogen sulfide. Hydrogen sulfide + 6 Oxidized ferredoxin + 3 H2O <=> Sulfite + 6 Reduced ferredoxin + 6 H+ (R00859, EC 1.8.7.1). Catalysed by sulfite reductase (ferredoxin): KocCE7_02705.

[Further reactions]
  Sulfite => Sulfate. Sulfite + Oxygen + H2O <=> Sulfate + Hydrogen peroxide (R00533, EC 1.8.3.1). Catalysed by sulfite oxidase: KocCE7_05190.
  O-Succinyl-L-homoserine + Hydrogen sulfide => Succinate + L-Homocysteine. O-Succinyl-L-homoserine + Hydrogen sulfide <=> L-Homocysteine + Succinate (R01288, EC 2.5.1.48). Catalysed by cystathionine gamma-synthase: KocCE7_10085, KocCE7_11350.
  Thiosulfate => Sulfite. Thiosulfate + Cyanide ion <=> Sulfite + Thiocyanate (R01931, EC 2.8.1.1). Catalysed by thiosulfate/3-mercaptopyruvate sulfurtransferase: KocCE7_07390, KocCE7_11925.
  L-Homoserine => O-Succinyl-L-homoserine. Succinyl-CoA + L-Homoserine <=> CoA + O-Succinyl-L-homoserine (R01777, EC 2.3.1.46). Catalysed by homoserine O-acetyltransferase/O-succinyltransferase: KocCE7_08980.
  Alkanesulfonate => Sulfite. Alkanesulfonate + Reduced FMN + Oxygen <=> Aldehyde + FMN + Sulfite + H2O (R07210, EC 1.14.14.5). Catalysed by FMN reductase: KocCE7_11460.
  Methanesulfonic acid => Sulfite. Methanesulfonic acid + Reduced FMN + Oxygen <=> FMN + Sulfite + H2O + Formaldehyde (R10206, EC 1.14.14.34, 1.14.14.5). Catalysed by FMN reductase: KocCE7_11460.

[Other genes on the map]
  KocCE7_01180: aliphatic sulfonate ABC transporter substrate-binding protein [K15553]
  KocCE7_01175: ABC transporter permease [K15554]
  KocCE7_01185: ABC transporter ATP-binding protein [K15555; EC 7.6.2.14]

[Modules complete in this genome]
  Cysteine biosynthesis, serine => cysteine (M00021)
